Glycosphingolipid biosynthesis - globo and isoglobo series - Molothrus aeneus (bronzed cowbird)
KEGG pathway maen00603
Organism: Molothrus aeneus (bronzed cowbird) (Eukaryotes > Animals > Birds > Passeriformes)
Projected from a reference pathway through KEGG orthologs, so not all of it need apply to this organism.
Only part of this genome's gene assignments is listed here.
Class: Metabolism > Glycan biosynthesis and metabolism

Reactions:
- iGb4-Cer => (Gal)2 (GalNAc)2 (Glc)1 (Cer)1. UDP-N-acetyl-D-galactosamine + iGb4-Cer <=> UDP + G02977 (R11322, EC 2.4.1.88). Catalysed by globoside alpha-N-acetylgalactosaminyltransferase: 136564811.
- Globotriaosylceramide => Lactosylceramide. H2O + Globotriaosylceramide <=> D-Galactose + Lactosylceramide (R05961, EC 3.2.1.22). Catalysed by alpha-galactosidase: GLA (136562539).
- (Gal)4 (GalNAc)1 (Glc)1 (GlcNAc)1 (Cer)1 => (Gal)4 (GalNAc)1 (Glc)1 (GlcNAc)1 (LFuc)1 (Cer)1. GDP-L-fucose + G00103 <=> GDP + G00104 (R05904, EC 2.4.1.152). Catalysed by 4-galactosyl-N-acetylglucosaminide 3-alpha-L-fucosyltransferase: FUT9 (136555017).
- Galactosylgloboside => Monosialylgalactosylgloboside. CMP-N-acetylneuraminate + Galactosylgloboside <=> CMP + Monosialylgalactosylgloboside (R05967, EC 2.4.3.2). Catalysed by beta-galactoside alpha-2,3-sialyltransferase (sialyltransferase 4B): ST3GAL2 (136561338).
- Monosialylgalactosylgloboside => V3(NeuAc)2-Gb5Cer. Monosialylgalactosylgloboside + CMP-N-acetylneuraminate <=> V3(NeuAc)2-Gb5Cer + CMP (R13175, EC 2.4.3.8). Catalysed by alpha-N-acetylneuraminate alpha-2,8-sialyltransferase (sialyltransferase 8A): ST8SIA1 (136557210).
- Globo-H => Globo-A. Globo-H + UDP-N-acetyl-D-galactosamine <=> Globo-A + UDP (R13171, EC 2.4.1.40). Catalysed by histo-blood group ABO system transferase: 136567169.
- Globo-H => Globo-B. Globo-H + UDP-D-galactose <=> Globo-B + UDP (R13172, EC 2.4.1.37). Catalysed by histo-blood group ABO system transferase: 136567169.
- Globoside => Forssman antigen. UDP-N-acetyl-D-galactosamine + Globoside <=> UDP + Forssman antigen (R05965, EC 2.4.1.88). Catalysed by globoside alpha-N-acetylgalactosaminyltransferase: 136564811.
